MapMan bin: Protein homeostasis > protein quality control > plastidial Hsp70 chaperone system > co-chaperone (Hsp40)
Species: Chlamydomonas reinhardtii
Database: MapMan bin assignment (PLAZA 5.0)
Identifier: 19.1.4.2
Parent bin: Protein homeostasis > protein quality control > plastidial Hsp70 chaperone system

Genes assigned to this bin (1):
- CHLRE_12g507650v5 (uncharacterized protein)
